Glutathione biosynthesis in Vibrio xiamenensis

Class: Sulfur metabolism. Proteins placed by automatic annotation (unreviewed entries).

Sub-pathway: glutathione from L-cysteine and L-glutamate
Step 1 of 2: glutamate--cysteine ligase (EC 6.3.2.2). Genes: gshA (SAMN04488136_11491, A0A1G8BWY6)
  L-cysteine + L-glutamate + ATP = gamma-L-glutamyl-L-cysteine + ADP + phosphate + H(+) [RHEA:13285]
Step 2 of 2: glutathione synthase (EC 6.3.2.3). Genes: gshB (SAMN04488136_14437, A0A1G8H404)
  gamma-L-glutamyl-L-cysteine + glycine + ATP = glutathione + ADP + phosphate + H(+) [RHEA:13557]
